Organism: Allotamlana fucoidanivorans. Proteins placed by automatic annotation (unreviewed entries).

Sub-pathway: FAD from FMN
Step 1 of 1: FAD synthase (EC 2.7.7.2); riboflavin kinase (EC 2.7.1.26). Genes: FGF67_08865 (A0A5C4SLT5)
  FMN + ATP + H(+) = FAD + diphosphate [RHEA:17237]
  riboflavin + ATP = FMN + ADP + H(+) [RHEA:14357]

Pathway: FAD biosynthesis (cofactor biosynthesis) in Allotamlana fucoidanivorans.
